Gut microbiome atlas model msp_1647: Alanine, aspartate and glutamate metabolism
Organism: unclassified Erysipelatoclostridium (metagenomic species pangenome msp_1647)
8 reactions.
The model file names no subsystems; reactions are grouped by the subsystem or pathway that their identifiers have in BiGG, VMH, KEGG or MetaCyc, so a group may be only a fragment of its pathway.

1. L-Glutamate:NADP+ oxidoreductase (deaminating), EC 1.4.1.3, 1.4.1.4
   NADPH + NH3 + 2-Oxoglutarate + H+ -> H2O + NADP + L-Glutamate  (cytosol)

2. L-Glutamate:ammonia ligase (ADP-forming), EC 6.3.1.2
   ATP + NH3 + L-Glutamate -> ADP + Phosphate + L-Glutamine + H+  (cytosol)

3. L-Glutamate:NADP+ oxidoreductase (transaminating), EC 1.4.1.13
   NADPH + 2-Oxoglutarate + L-Glutamine + H+ -> NADP + 2 L-Glutamate  (cytosol)

4. L-Aspartate:2-oxoglutarate aminotransferase, EC 2.6.1.1
   2-Oxoglutarate + L-Aspartate <-> L-Glutamate + Oxaloacetate  (cytosol)

5. L-Glutamine amidohydrolase, EC 3.5.1.2, 3.5.1.38, 6.3.5.5
   H2O + L-Glutamine -> NH3 + L-Glutamate  (cytosol)

6. L-aspartate:L-glutamine amido-ligase (AMP-forming), EC 6.3.5.4
   H2O + ATP + L-Aspartate + L-Glutamine -> PPi + AMP + L-Glutamate + L-Asparagine  (cytosol)

7. L-Glutamine:D-fructose-6-phosphate aminotransferase (hexose, EC 2.6.1.16
   L-Glutamine + D-fructose-6-phosphate -> L-Glutamate + D-Glucosamine phosphate  (cytosol)

8. N-(L-Argininosuccinate) arginie-lyase, EC 4.3.2.1
   L-Argininosuccinate -> L-Arginine + Fumarate  (cytosol)